Pathway: Starch and sucrose metabolism - Anoxybacillus flavithermus
KEGG pathway afl00500
Organism: Anoxybacillus flavithermus (Prokaryotes > Bacteria > Bacilli > Anoxybacillus)
Derived from the reference map by orthology, which does not show that the pathway is active here.
Class: Metabolism > Carbohydrate metabolism

[Glycogen biosynthesis, glucose-1P => glycogen/starch (module M00854, complete in this genome)]
1) D-Glucose 1-phosphate => UDP-glucose. UTP + D-Glucose 1-phosphate <=> Diphosphate + UDP-glucose (R00289, EC 2.7.7.9). Catalysed by UTP--glucose-1-phosphate uridylyltransferase: gtaB (Aflv_2674).
2) UDP-glucose => Amylose. Reaction R00292. No gene is listed for this step.
3) From the substrate of step 1: D-Glucose 1-phosphate => ADP-glucose. ATP + D-Glucose 1-phosphate <=> Diphosphate + ADP-glucose (R00948, EC 2.7.7.27). Catalysed by glucose-1-phosphate adenylyltransferase: glgC (Aflv_0374), glgD (Aflv_0375).
4) ADP-glucose => Amylose. ADP-glucose + Amylose <=> ADP + Amylose (R02421, EC 2.4.1.21). Catalysed by starch synthase: glgA (Aflv_0376).
5) Amylose <=> Starch (R02110, EC 2.4.1.18). Catalysed by 1,4-alpha-glucan branching enzyme: glgB (Aflv_0373).

[Glycogen degradation, glycogen => glucose-6P (module M00855, partly present)]
1) Starch => D-Glucose 1-phosphate. Starch + Orthophosphate <=> Amylose + D-Glucose 1-phosphate (R02111, EC 2.4.1.1). Catalysed by glycogen phosphorylase: glgP (Aflv_0377); pullulanase: Aflv_0438.
2) D-Glucose 1-phosphate <=> D-Glucose 6-phosphate (R08639, EC 5.4.2.2). Catalysed by phosphoglucomutase: Aflv_2333.

[Further reactions]
D-Glucose => D-Glucose 6-phosphate. ATP + D-Glucose <=> ADP + D-Glucose 6-phosphate (R00299, EC 2.7.1.2). Catalysed by glucokinase: glcK (Aflv_0895).
beta-D-Glucose 1-phosphate <=> D-Glucose 6-phosphate (R11310, EC 5.4.2.6). Catalysed by beta-phosphoglucomutase: pgcM (Aflv_2024), pgcM (Aflv_2795).
D-Glucose 6-phosphate <=> D-Fructose 6-phosphate (R00771, EC 5.3.1.9). Catalysed by glucose-6-phosphate isomerase: pgi (Aflv_2385).
alpha,alpha'-Trehalose 6-phosphate => D-Glucose + D-Glucose 6-phosphate. H2O + alpha,alpha'-Trehalose 6-phosphate <=> D-Glucose + D-Glucose 6-phosphate (R00837, EC 3.2.1.93). Catalysed by trehalose-6-phosphate hydrolase: treA (Aflv_1440).
alpha,alpha-Trehalose => alpha,alpha'-Trehalose 6-phosphate. alpha,alpha-Trehalose + Protein N(pi)-phospho-L-histidine <=> alpha,alpha'-Trehalose 6-phosphate + Protein histidine (R02780, EC 2.7.1.201). Catalysed by sugar PTS system EIIA component: crr (Aflv_2787); trehalose PTS system EIIBC or EIIBCA component: treP (Aflv_1441).
Cellobiose => D-Glucose. Cellobiose + H2O <=> 2 D-Glucose (R00306, EC 3.2.1.21). Catalysed by beta-glucosidase: Aflv_2360.
Cellodextrin => Cellobiose + D-Glucose. Cellodextrin + (n-2) H2O <=> (n-2) D-Glucose + Cellobiose (R02887, EC 3.2.1.21). Catalysed by beta-glucosidase: Aflv_2360.
Starch <=> Dextrin + Maltose (R02112, EC 3.2.1.133). Catalysed by cyclomaltodextrinase / maltogenic alpha-amylase / neopullulanase: Aflv_2192.
Maltose => D-Glucose. Maltose + H2O <=> 2 D-Glucose (R00028, EC 3.2.1.20). Catalysed by alpha-glucosidase: Aflv_2187, Aflv_2324.
Maltose => Maltose 6'-phosphate. Protein N(pi)-phospho-L-histidine + Maltose <=> Protein histidine + Maltose 6'-phosphate (R04111, EC 2.7.1.208). Catalysed by sugar PTS system EIIA component: crr.
Dextrin => D-Glucose. Dextrin + H2O <=> D-Glucose + Dextrin (R01791, EC 3.2.1.10). Catalysed by oligo-1,6-glucosidase: malL (Aflv_2271), malL (Aflv_2767).
Cyclomaltodextrin => Maltodextrin. Cyclomaltodextrin + H2O <=> Maltodextrin (R03122, EC 3.2.1.54). Catalysed by cyclomaltodextrinase / maltogenic alpha-amylase / neopullulanase: Aflv_2192.
Maltodextrin => Maltose. Maltodextrin + H2O <=> Maltose (R11262, EC 3.2.1.133). Catalysed by cyclomaltodextrinase / maltogenic alpha-amylase / neopullulanase: Aflv_2192.
Sucrose => D-Glucose + D-Fructose. Sucrose + H2O <=> D-Fructose + D-Glucose (R00801, EC 3.2.1.10, 3.2.1.20, 3.2.1.26). Catalysed by oligo-1,6-glucosidase: malL; alpha-glucosidase: Aflv_2187, Aflv_2324; beta-fructofuranosidase: sacA (Aflv_1213), sacA (Aflv_2783).
D-Fructose => D-Fructose 6-phosphate. ATP + D-Fructose <=> ADP + D-Fructose 6-phosphate (R00760, EC 2.7.1.4). Catalysed by fructokinase: sacK (Aflv_2784).
Sucrose => Sucrose 6-phosphate. Sucrose + Protein N(pi)-phospho-L-histidine <=> Sucrose 6-phosphate + Protein histidine (R00811, EC 2.7.1.211). Catalysed by sucrose PTS system EIIBCA or EIIBC component: sacP (Aflv_2785).
Sucrose 6-phosphate => D-Fructose + D-Glucose 6-phosphate. Sucrose 6-phosphate + H2O <=> D-Fructose + D-Glucose 6-phosphate (R03921, EC 3.2.1.26). Catalysed by beta-fructofuranosidase: sacA.
Isomaltose => D-Glucose. Isomaltose + H2O <=> alpha-D-Glucose + D-Glucose (R01718, EC 3.2.1.10). Catalysed by oligo-1,6-glucosidase: malL.
beta-D-Glucoside => D-Glucose. beta-D-Glucoside + H2O <=> D-Glucose + ROH (R03527, EC 3.2.1.21). Catalysed by beta-glucosidase: Aflv_2360.

[Modules complete in this genome]
Glycogen biosynthesis, glucose-1P => glycogen/starch (M00854)
